# Polyamine metabolism > polyamine degradation > copper-containing amine oxidase (CuAO)

Organism: Allium sativum
Source: MapMan bin assignment (PLAZA 5.0)

Genes assigned to this bin (5):
Asa4G01967, Asa4G06355, Asa6G05319, Asa6G05348, Asa7G04676

Identifier: 8.5.1
Parent bin: Polyamine metabolism > polyamine degradation
